Organism: Sphaerochaeta globosa str. Buddy. Proteins placed by automatic annotation (unreviewed entries).

Sub-pathway: 2-dehydro-3-deoxy-D-gluconate from pectin
Step 1 of 5: pectinesterase (EC 3.1.1.11). Genes: SpiBuddy_1086 (F0RVB9)
  [(1->4)-alpha-D-galacturonosyl methyl ester](n) + n H2O = [(1->4)-alpha-D-galacturonosyl](n) + n methanol + n H(+) [RHEA:22380]
Step 4 of 5: 5-dehydro-4-deoxy-D-glucuronate isomerase (EC 5.3.1.17). Genes: kduI (SpiBuddy_1288, F0RYX7)
  5-dehydro-4-deoxy-D-glucuronate = 3-deoxy-D-glycero-2,5-hexodiulosonate [RHEA:23896]

Pathway: pectin degradation (glycan metabolism) in Sphaerochaeta globosa str. Buddy.
